L-Nδ-acetylornithine biosynthesis

Organism: Citrus sinensis
Source: SweetorangeCyc enzyme list, placed on PMN pathways by enzyme name (computationally predicted pathway/genome database)

Steps:
1. L-glutamate + ATP => γ-L-glutamyl 5-phosphate + ADP (EC 2.7.2.11; GLUTKIN-RXN)
   enzyme: glutamate 5-kinase, encoded by ORANGE1.1G004665M.G, ORANGE1.1G005131M.G
2. γ-L-glutamyl 5-phosphate + NADPH + H+ => L-glutamate 5-semialdehyde + phosphate + NADP+ (EC 1.2.1.41; GLUTSEMIALDEHYDROG-RXN)
   enzyme: glutamate-5-semialdehyde dehydrogenase, encoded by ORANGE1.1G004665M.G, ORANGE1.1G005131M.G
3. an electron-transfer quinone + L-proline [in] => an electron-transfer quinol + H+ [in] + (S)-1-pyrroline-5-carboxylate [in] (EC 1.5.5.2; RXN-14903; location: inner membrane (sensu Gram-negative Bacteria))
   enzyme: proline dehydrogenase, encoded by ORANGE1.1G042033M.G
4. H+ + H2O + (S)-1-pyrroline-5-carboxylate <=> L-glutamate 5-semialdehyde (SPONTPRO-RXN; spontaneous)
5. L-glutamate + L-glutamate 5-semialdehyde => L-ornithine + 2-oxoglutarate (EC 2.6.1.13; ORNITHINE-GLU-AMINOTRANSFERASE-RXN)
   enzyme: ornithine aminotransferase, encoded by ORANGE1.1G012138M.G, ORANGE1.1G035320M.G
   follows step 2
6. H2O + L-arginine => urea + L-ornithine (EC 3.5.3.1; ARGINASE-RXN)
   enzyme: arginase, encoded by ORANGE1.1G019533M.G
7. L-ornithine => L-Nδ-acetylornithine (EC 2.3.1; RXN-12667)
   no enzyme is linked to this step in the database
   follows step 5

Genes (6): ORANGE1.1G004665M.G, ORANGE1.1G005131M.G, ORANGE1.1G042033M.G, ORANGE1.1G012138M.G, ORANGE1.1G035320M.G, ORANGE1.1G019533M.G

Identifier: PWY-6922
Synonyms: L-N5-acetylornithine biosynthesis; Nδ-acetyl-L-ornithine biosynthesis; L-N-delta-acetylornithine biosynthesis; L-N-delta-acetylornithine biosynthesis; Nδ-acetyl-L-ornithine biosynthesis; L-N5-acetylornithine biosynthesis
Pathway class: L-Ornithine Biosynthesis
Evidence in the reference record: experimental
References: PMID 21917546

Summary (from the reference record of this pathway):
General Background Plants produce a number of non-standard amino acids that are not incorporated into proteins, including L-Nδ-acetylornithine [PMID 11354600, 12720365, 21917546]. Although some of these amino acids participate in primary metabolism, others may play a role in plant defense by directly causing harm to the attacking pathogen or herbivore or by making nitrogen less available to it (see refs in [PMID 21917546]). Elevated levels of L-Nδ-acetylornithine are produced in response to attack by several different insects, as well as the volatile phytohormone methyl jasmonate (MeJA) in Arabidopsis, and this compound can be detected in phloem exudates. L-Nδ-acetylornithine appears to act as a defense compound against phloem-feeding herbivores in Arabidopsis thaliana col where its effects may be both direct and indirect [PMID 21917546]. L-Nδ-acetylornithine has been detected in a number of different plants, including 25 ecotypes of Arabidopsis thaliana col. Within its larger taxonomic family, the Brassicaceae, this compound was also detected in Arabidopsis shokei, Arabidopsis suecica, Capsella rubella and Boechera stricta but it was not found in at least nine other related species that were tested including Brassica oleracea, Camelina sativa, and Thellungiella salsuginea [PMID 21917546]. However, L-Nδ-acetylornithine has been reported to exist in a number of other non-Brassicaceae plant species including Corydalis ochotensis, Asplenium nidus, Bistorta bistortoides and in the seeds of legumes such as Medicago truncatula, but its presence in other species, including several grasses, remains controversial [PMID 11809451, 21917546]. Outside of plants, L-Nδ-acetylornithine has been detected in mushrooms and in sea cucumber, but it is unclear how this non-standard amino acid is produced in these organisms. About This Pathway L-Nδ-acetylornithine can be produced from at least three different amino acids, namely, proline, arginine, and glutamate, based on radiotracer studies. It is likely that these are first transformed into the non-standard amino acid L-ornithine before they are acetylated by NATA1 [PMID 21917546]. Up-regulation of the flux through this pathway in Arabidopsis thaliana col appears to be regulated, at least in part, through changes in NATA1 transcript levels since stimuli such as MeJA and insect herbivory appear to cause increased levels of NATA1 expression followed by increased levels of L-Nδ-acetylornithine. There is evidence that L-Nδ-acetylornithine must also be broken down in Arabidopsis, but the catabolic pathway has not been uncovered to date [PMID 21917546].
